DNA damage response > DNA repair polymerase activities > DNA polymerase zeta complex > REV3 catalytic subunit
Arabidopsis thaliana, MapMan bin assignment (Mercator4 X4, Ensembl Plants 39)

Identifier: 14.4.6.1
Parent bin: DNA damage response > DNA repair polymerase activities > DNA polymerase zeta complex

Genes assigned to this bin (1):
- REV3 (recovery protein 3)
